# Coenzyme metabolism > chlorophyll metabolism > chlorophyll biosynthesis > Mg-protoporphyrin IX O-methyltransferase (CHLM)

Organism: Anthoceros agrestis
Source: MapMan bin assignment (PLAZA 5.0)

Genes assigned to this bin (1):
- AagrBONN_evm.TU.Sc2ySwM_368.2875

Identifier: 7.13.1.2
Parent bin: Coenzyme metabolism > chlorophyll metabolism > chlorophyll biosynthesis
